# Arginine and proline metabolism - Methanococcus mangrovi CF
KEGG pathway mmvi00330
Organism: Methanococcus mangrovi CF
Derived from the reference map by orthology, which does not show that the pathway is active here.
Only part of this genome's gene assignments is listed here.
Class: Metabolism > Amino acid metabolism

## Reactions
* Agmatine => Putrescine. Agmatine + H2O <=> Putrescine + Urea (R01157, EC 3.5.3.11). Catalysed by agmatinase: speB (ACS5L2_07660).
